LPS lipid A biosynthesis in Limihaloglobus sulfuriphilus

Class: Bacterial outer membrane biogenesis. Proteins placed by automatic annotation (unreviewed entries).

Member: UDP-3-O-(3-hydroxymyristoyl)glucosamine N-acyltransferase (EC 2.3.1.191). Genes: lpxD_2 (SMSP2_00444, A0A1Q2MBL3), lpxD_1 (SMSP2_00146, A0A1Q2MC44)
  a UDP-3-O-[(3R)-3-hydroxyacyl]-alpha-D-glucosamine + a (3R)-hydroxyacyl-[ACP] = a UDP-2-N,3-O-bis[(3R)-3-hydroxyacyl]-alpha-D-glucosamine + holo-[ACP] + H(+) [RHEA:53836]
